# Biotin metabolism - Alcaligenes parafaecalis HL2
KEGG pathway apar00780
Organism: Alcaligenes parafaecalis HL2 (Prokaryotes > Bacteria > Betaproteobacteria > Burkholderiales)
The steps and any description are KEGG's general ones. This genome's genes are matched to them by orthology.
Only part of this genome's gene assignments is listed here.
Class: Metabolism > Metabolism of cofactors and vitamins

Reactions
  Malonyl-[acp] methyl ester => 3-Ketoglutaryl-[acp] methyl ester. Malonyl-[acp] methyl ester + Malonyl-[acyl-carrier protein] <=> 3-Ketoglutaryl-[acp] methyl ester + CO2 + Acyl-carrier protein (R10115, EC 2.3.1.179). Catalysed by 3-oxoacyl-[acyl-carrier-protein] synthase II: fabF (AB1Z35_06780).
  Glutaryl-[acp] methyl ester => 3-Ketopimeloyl-[acp] methyl ester. Glutaryl-[acp] methyl ester + Malonyl-[acyl-carrier protein] <=> 3-Ketopimeloyl-[acp] methyl ester + CO2 + Acyl-carrier protein (R10119, EC 2.3.1.179). Catalysed by 3-oxoacyl-[acyl-carrier-protein] synthase II: fabF.
